# Protein translocation > nucleus > nucleocytoplasmic transport > cargo receptor activities > import karyopherin (IMB1)

Organism: Punica granatum
Source: MapMan bin assignment (PLAZA 5.0)

Genes assigned to this bin (2):
- PGR031G1739
- PGR031G3730

Identifier: 23.5.1.2.2
Parent bin: Protein translocation > nucleus > nucleocytoplasmic transport > cargo receptor activities
